Organism: Agrococcus jejuensis. Proteins placed by automatic annotation (unreviewed entries).

Sub-pathway: L-cysteine from L-homocysteine and L-serine
Step 1 of 2: cystathionine beta-synthase (EC 4.2.1.22). Genes: SAMN04489720_2322 (A0A1G8F452)
  L-homocysteine + L-serine = L,L-cystathionine + H2O [RHEA:10112]

Pathway: L-cysteine biosynthesis (amino-acid biosynthesis) in Agrococcus jejuensis.
